# RNA biosynthesis > organelle machinery > RNA polymerase activities > plastid-encoded RNA polymerase (PEP) complex > essential co-factor components > component PAP2/TAC2

Organism: Anthoceros agrestis
Source: MapMan bin assignment (PLAZA 5.0)

Genes assigned to this bin (1):
- AagrBONN_evm.TU.Sc2ySwM_362.2637

Identifier: 15.6.1.2.2.2
Parent bin: RNA biosynthesis > organelle machinery > RNA polymerase activities > plastid-encoded RNA polymerase (PEP) complex > essential co-factor components
